Organism: Advenella kashmirensis W13003. Proteins placed by automatic annotation (unreviewed entries).

Sub-pathway: L-homoserine from L-aspartate
Step 1 of 3: aspartate kinase (EC 2.7.2.4). Genes: W822_22415 (V8QMG8)
  L-aspartate + ATP = 4-phospho-L-aspartate + ADP [RHEA:23776]
Step 2 of 3: aspartate-semialdehyde dehydrogenase (EC 1.2.1.11). Genes: asd (W822_16230, V8QSF4)
  L-aspartate 4-semialdehyde + phosphate + NADP(+) = 4-phospho-L-aspartate + NADPH + H(+) [RHEA:24284]

Sub-pathway: L-methionine from L-homocysteine (MetE route)
Step 1 of 1: 5-methyltetrahydropteroyltriglutamate--homocysteine S-methyltransferase (EC 2.1.1.14). Genes: metE (W822_13645, V8QPC5)
  5-methyltetrahydropteroyltri-L-glutamate + L-homocysteine = tetrahydropteroyltri-L-glutamate + L-methionine [RHEA:21196]

Sub-pathway: L-methionine from L-homocysteine (MetH route)
Step 1 of 1: methionine synthase (EC 2.1.1.13). Genes: W822_03485 (V8QWD2)
  (6S)-5-methyl-5,6,7,8-tetrahydrofolate + L-homocysteine = (6S)-5,6,7,8-tetrahydrofolate + L-methionine [RHEA:11172]

Sub-pathway: O-succinyl-L-homoserine from L-homoserine
Step 1 of 1: homoserine O-succinyltransferase (EC 2.3.1.46). Genes: metX (W822_16740, V8QN81)
  L-homoserine + succinyl-CoA = O-succinyl-L-homoserine + CoA [RHEA:22008]

Not placed at a step:
Other members. Genes: W822_21550 (V8QM08)

Pathway: L-methionine biosynthesis via de novo pathway (amino-acid biosynthesis) in Advenella kashmirensis W13003.
